L-proline biosynthesis in Actinomadura craniellae

Class: Amino-acid biosynthesis. Proteins placed by automatic annotation (unreviewed entries).

Sub-pathway: L-glutamate 5-semialdehyde from L-glutamate
Step 1 of 2: glutamate 5-kinase (EC 2.7.2.11). Genes: proB (DPM19_34250, A0A365GV93)
  L-glutamate + ATP = L-glutamyl 5-phosphate + ADP [RHEA:14877]
Step 2 of 2: glutamate-5-semialdehyde dehydrogenase (EC 1.2.1.41). Genes: proA (DPM19_34255, A0A365GV87)
  L-glutamate 5-semialdehyde + phosphate + NADP(+) = L-glutamyl 5-phosphate + NADPH + H(+) [RHEA:19541]

Sub-pathway: L-proline from L-glutamate 5-semialdehyde
Step 1 of 1: pyrroline-5-carboxylate reductase (EC 1.5.1.2). Genes: proC (DPM19_11465, A0A365H8A3)
  L-proline + NAD(+) = (S)-1-pyrroline-5-carboxylate + NADH + 2 H(+) [RHEA:14105]
  L-proline + NADP(+) = (S)-1-pyrroline-5-carboxylate + NADPH + 2 H(+) [RHEA:14109]

Not placed at a step:
Other members. Genes: rocD (DPM19_15970, A0A365H5R3)
